# Folate biosynthesis - Fretibacter rubidus
KEGG pathway frb00790
Organism: Fretibacter rubidus (Prokaryotes > Bacteria > Alphaproteobacteria > Fretibacter)
Genes are placed on KEGG's reference pathway by orthology. The organism may not use every step.
Only part of this genome's gene assignments is listed here.
Class: Metabolism > Metabolism of cofactors and vitamins

## PreQ1 biosynthesis, GTP => 7-Aminomethyl-7-deazaguanine (module M00988, complete in this genome)
1) GTP => Formamidopyrimidine nucleoside triphosphate. GTP + H2O <=> Formamidopyrimidine nucleoside triphosphate (R00428, EC 3.5.4.16). Catalysed by GTP cyclohydrolase IA: folE (AB6B37_04610), folE (AB6B37_06370).
2) Formamidopyrimidine nucleoside triphosphate => 2,5-Diaminopyrimidine nucleoside triphosphate. Formamidopyrimidine nucleoside triphosphate + H2O <=> 2,5-Diaminopyrimidine nucleoside triphosphate + Formate (R05046, EC 3.5.4.16). Catalysed by GTP cyclohydrolase IA: folE.
3) 2,5-Diaminopyrimidine nucleoside triphosphate <=> 2,5-Diamino-6-(5'-triphosphoryl-3',4'-trihydroxy-2'-oxopentyl)-amino-4-oxopyrimidine (R05048, EC 3.5.4.16). Catalysed by GTP cyclohydrolase IA: folE.
4) 2,5-Diamino-6-(5'-triphosphoryl-3',4'-trihydroxy-2'-oxopentyl)-amino-4-oxopyrimidine => 7,8-Dihydroneopterin 3'-triphosphate. 7,8-Dihydroneopterin 3'-triphosphate + H2O <=> 2,5-Diamino-6-(5'-triphosphoryl-3',4'-trihydroxy-2'-oxopentyl)-amino-4-oxopyrimidine (R04639, EC 3.5.4.16). Catalysed by GTP cyclohydrolase IA: folE.
5) 7,8-Dihydroneopterin 3'-triphosphate => 6-Carboxy-5,6,7,8-tetrahydropterin. Reaction R09959.
6) 6-Carboxy-5,6,7,8-tetrahydropterin => 7-Carboxy-7-carbaguanine. 6-Carboxy-5,6,7,8-tetrahydropterin <=> 7-Carboxy-7-carbaguanine + Ammonia (R10002, EC 4.3.99.3). Catalysed by 7-carboxy-7-deazaguanine synthase: queE (AB6B37_11660).
7) 7-Carboxy-7-carbaguanine => 7-Cyano-7-carbaguanine. 2 ATP + Ammonia + 7-Carboxy-7-carbaguanine <=> 2 AMP + 2 Diphosphate + 7-Cyano-7-carbaguanine (R09978, EC 6.3.4.20). Catalysed by 7-cyano-7-deazaguanine synthase: queC (AB6B37_11665).
8) 7-Cyano-7-carbaguanine => 7-Aminomethyl-7-carbaguanine. 7-Aminomethyl-7-carbaguanine + 2 NADP+ <=> 7-Cyano-7-carbaguanine + 2 NADPH + 2 H+ (R07605, EC 1.7.1.13). Catalysed by 7-cyano-7-deazaguanine reductase: queF (AB6B37_04995).

## Further reactions
- 7,8-Dihydroneopterin => 6-(Hydroxymethyl)-7,8-dihydropterin. 7,8-Dihydroneopterin <=> Glycolaldehyde + 6-(Hydroxymethyl)-7,8-dihydropterin (R03504, EC 4.1.2.25). Catalysed by 7,8-dihydroneopterin aldolase/epimerase/oxygenase: folB (AB6B37_02640).
- 6-(Hydroxymethyl)-7,8-dihydropterin => 6-Hydroxymethyl-7,8-dihydropterin diphosphate. ATP + 6-(Hydroxymethyl)-7,8-dihydropterin <=> AMP + 6-Hydroxymethyl-7,8-dihydropterin diphosphate (R03503, EC 2.7.6.3). Catalysed by 2-amino-4-hydroxy-6-hydroxymethyldihydropteridine diphosphokinase: folK (AB6B37_06150).
- 6-(Hydroxymethyl)-7,8-dihydropterin => Dihydropteroate. 6-(Hydroxymethyl)-7,8-dihydropterin + 4-Aminobenzoate <=> Dihydropteroate + H2O (R03066, EC 2.5.1.15). Catalysed by dihydropteroate synthase: folP (AB6B37_10095).
- 6-Hydroxymethyl-7,8-dihydropterin diphosphate => Dihydropteroate. 6-Hydroxymethyl-7,8-dihydropterin diphosphate + 4-Aminobenzoate <=> Diphosphate + Dihydropteroate (R03067, EC 2.5.1.15). Catalysed by dihydropteroate synthase: folP.
- GTP => 2,5-Diamino-6-(5-phospho-D-ribosylamino)pyrimidin-4(3H)-one. GTP + 4 H2O <=> Formate + 2,5-Diamino-6-(5-phospho-D-ribosylamino)pyrimidin-4(3H)-one + 2 Orthophosphate (R00425, EC 3.5.4.25). Catalysed by 3,4-dihydroxy 2-butanone 4-phosphate synthase / GTP cyclohydrolase II: ribB (AB6B37_04045).
- GTP => (8S)-3',8-Cyclo-7,8-dihydroguanosine 5'-triphosphate. GTP + S-Adenosyl-L-methionine + Reduced acceptor <=> (8S)-3',8-Cyclo-7,8-dihydroguanosine 5'-triphosphate + 5'-Deoxyadenosine + L-Methionine + Acceptor (R09394, EC 4.1.99.22). Catalysed by GTP 3',8-cyclase: moaA (AB6B37_05245).
- (8S)-3',8-Cyclo-7,8-dihydroguanosine 5'-triphosphate => Precursor Z. (8S)-3',8-Cyclo-7,8-dihydroguanosine 5'-triphosphate + H2O <=> Precursor Z + Diphosphate (R11372, EC 4.6.1.17). Catalysed by cyclic pyranopterin monophosphate synthase: moaC (AB6B37_10865).
- Molybdopterin => Adenylated molybdopterin. ATP + Molybdopterin <=> Diphosphate + Adenylated molybdopterin (R09726, EC 2.7.7.75). Catalysed by molybdopterin adenylyltransferase: moaB (AB6B37_10860).
- 7,8-Dihydroneopterin => 7,8-Dihydroxanthopterin. 7,8-Dihydroneopterin + Oxygen <=> 7,8-Dihydroxanthopterin + Formate + Glycolaldehyde (R11037, EC 1.13.11.81). Catalysed by 7,8-dihydroneopterin aldolase/epimerase/oxygenase: folB.
- 7,8-Dihydroneopterin <=> 7,8-Dihydromonapterin (R11073, EC 5.1.99.8). Catalysed by 7,8-dihydroneopterin aldolase/epimerase/oxygenase: folB.
- Tetrahydrobiopterin => 4a-Hydroxytetrahydrobiopterin. L-Phenylalanine + Tetrahydrobiopterin + Oxygen <=> L-Tyrosine + 4a-Hydroxytetrahydrobiopterin (R07211, EC 1.14.16.1). Catalysed by phenylalanine-4-hydroxylase: phhA (AB6B37_06600).

## Modules complete in this genome
- PreQ1 biosynthesis, GTP => 7-Aminomethyl-7-deazaguanine (M00988)
